# 29818.t000007 targets

Organism: Ricinus communis
Source: PlantRegMap
Method: promoter scan with the factor's binding motif, no further support

Genes with the motif in their promoter (734):
30131.t000279, 30193.t000006, 30147.t000653, 29206.t000003, 30998.t000001, 29844.t000002, 28448.t000014, 35473.t000002, 30131.t000436, 29835.t000028, 30078.t000019, 27579.t000003, 29904.t000100, 30147.t000254, 30133.t000008, 28653.t000001, 29682.t000035, 27893.t000008, 29967.t000006, 29830.t000004, 29839.t000002, 30198.t000021, 30128.t000284, 33589.t000001, 28883.t000025,
30111.t000027, 27894.t000029, 30178.t000005, 30374.t000001, 28333.t000020, 29637.t000020, 30170.t000482, 30078.t000071, 29686.t000001, 29676.t000084, 29756.t000023, 29736.t000051, 27893.t000009, 29908.t000175, 30078.t000078, 30131.t000443, 30174.t000400, 29729.t000032, 29686.t000016, 34172.t000003, 29921.t000002, 30015.t000005, 28333.t000008, 30152.t000070, 30170.t000708,
29844.t000119, 29780.t000041, 48204.t000001, 30072.t000023, 29638.t000021, 29883.t000100, 29784.t000015, 30147.t000467, 29794.t000001, 29851.t000010, 29726.t000099, 29751.t000052, 29646.t000037, 29222.t000003, 30199.t000014, 30106.t000003, 28324.t000026, 29584.t000014, 29838.t000089, 29628.t000038, 30190.t000084, 29742.t000034, 30146.t000131, 28324.t000005, 30131.t000134,
29333.t000044, 29762.t000017, 29129.t000003, 29680.t000080, 29631.t000031, 29848.t000203, 30065.t000026, 27956.t000004, 29640.t000014, 31112.t000001, 29729.t000101, 30440.t000002, 31102.t000001, 34238.t000002, 29955.t000016, 30146.t000065, 29764.t000016, 29238.t000001, 29708.t000002, 29666.t000050, 30076.t000191, 29764.t000019, 29827.t000102, 30994.t000001, 30146.t000167,
33108.t000001, 29917.t000033, 30068.t000065, 29582.t000011, 29929.t000008, 30190.t000297, 29794.t000028, 29628.t000039, 34105.t000001, 29929.t000147, 29601.t000022, 30190.t000467, 28962.t000021, 29801.t000126, 30204.t000071, 29822.t000011, 27766.t000008, 29841.t000170, 29686.t000002, 30189.t000046, 30180.t000053, 29836.t000005, 29736.t000058, 29844.t000118, 30138.t000192,
29912.t000261, 29780.t000066, 52298.t000002, 29929.t000265, 57991.t000001, 29801.t000165, 32358.t000001, 29889.t000116, 29618.t000001, 29810.t000011, 30225.t000040, 30054.t000032, 29869.t000043, 29638.t000023, 29933.t000031, 30128.t000462, 29904.t000020, 28546.t000002, 30179.t000016, 29908.t000321, 29976.t000025, 30073.t000012, 29840.t000028, 29651.t000010, 28830.t000006,
30128.t000463, 29634.t000067, 30169.t000342, 30073.t000070, 29983.t000093, 30170.t000260, 28660.t000002, 30071.t000013, 29811.t000009, 28179.t000021, 29938.t000025, 29709.t000054, 30170.t000028, 29983.t000189, 28324.t000020, 30073.t000061, 27798.t000023, 30006.t000007, 29634.t000088, 29937.t000013, 30064.t000005, 29729.t000005, 30174.t000402, 28901.t000001, 29726.t000084,
36467.t000001, 29488.t000001, 29676.t000078, 30190.t000131, 29883.t000023, 29705.t000022, 27645.t000001, 29908.t000164, 29598.t000026, 27524.t000018, 29719.t000001, 30005.t000070, 30131.t000418, 29804.t000023, 29683.t000013, 29804.t000017, 55680.t000002, 29783.t000017, 30174.t000205, 30148.t000046, 30113.t000007, 29835.t000022, 32992.t000001, 29676.t000032, 29981.t000017,
30204.t000070, 30128.t000346, 27990.t000002, 30204.t000020, 30122.t000011, 29846.t000007, 29624.t000001, 29830.t000005, 29840.t000002, 30170.t000198, 29801.t000155, 29841.t000129, 28909.t000003, 29805.t000080, 30190.t000191, 29904.t000097, 29842.t000105, 30183.t000021, 29983.t000188, 30099.t000043, 29659.t000009, 29943.t000011, 29896.t000002, 30076.t000219, 30204.t000025,
30147.t000453, 29836.t000024, 30131.t000405, 29927.t000007, 29838.t000082, 34495.t000001, 30147.t000186, 27533.t000003, 30055.t000015, 29842.t000066, 29629.t000087, 30225.t000025, 29751.t000109, 28686.t000003, 29739.t000008, 30147.t000612, 29653.t000013, 27490.t000002, 30162.t000020, 29482.t000009, 30004.t000014, 39835.t000005, 28883.t000029, 29841.t000153, 28098.t000003,
29647.t000027, 29648.t000049, 34730.t000001, 30170.t000594, 31580.t000001, 28725.t000005, 29989.t000001, 29957.t000023, 30170.t000294, 29912.t000262, 30155.t000018, 30190.t000532, 27985.t000009, 30206.t000006, 30089.t000018, 30026.t000027, 30169.t000347, 29942.t000006, 30024.t000005, 30180.t000055, 30076.t000187, 27810.t000028, 29728.t000044, 30116.t000016, 30225.t000028,
30073.t000009, 29657.t000009, 30147.t000199, 29629.t000045, 28543.t000012, 29805.t000079, 28623.t000003, 30174.t000396, 29597.t000003, 29776.t000008, 30174.t000011, 30015.t000003, 29645.t000003, 30068.t000048, 27942.t000010, 27383.t000009, 30170.t000780, 29801.t000111, 29801.t000116, 28224.t000001, 28320.t000018, 30024.t000049, 30074.t000044, 29629.t000023, 30090.t000006,
29822.t000042, 30170.t000124, 37501.t000002, 30167.t000030, 29842.t000178, 29706.t000034, 30174.t000395, 29724.t000003, 28109.t000002, 30200.t000008, 29912.t000273, 30010.t000005, 30131.t000261, 29702.t000007, 29588.t000009, 29806.t000009, 29929.t000064, 29647.t000050, 30170.t000002, 30183.t000039, 29942.t000005, 27394.t000010, 29889.t000085, 30167.t000029, 30190.t000442,
30190.t000565, 29851.t000149, 29682.t000004, 28320.t000002, 29657.t000004, 30174.t000164, 27490.t000003, 28192.t000012, 30170.t000255, 29794.t000040, 30190.t000145, 48072.t000001, 30021.t000001, 27955.t000008, 30131.t000288, 30131.t000404, 29647.t000063, 30149.t000007, 27964.t000020, 31547.t000001, 29900.t000063, 30192.t000007, 28301.t000001, 29904.t000057, 27893.t000002,
29758.t000027, 29816.t000030, 29044.t000005, 29591.t000004, 29790.t000019, 29726.t000029, 30075.t000021, 29910.t000027, 30183.t000028, 28846.t000001, 30131.t000191, 60437.t000001, 30169.t000154, 58956.t000001, 30225.t000029, 29629.t000076, 29739.t000149, 30131.t000333, 29625.t000004, 30170.t000145, 28660.t000007, 29900.t000042, 29680.t000096, 29908.t000081, 57404.t000002,
28693.t000004, 29602.t000001, 29982.t000005, 28563.t000004, 27837.t000010, 29681.t000070, 29763.t000011, 29852.t000022, 28635.t000002, 29734.t000006, 30190.t000049, 30170.t000185, 30138.t000020, 28611.t000004, 30131.t000328, 30225.t000014, 29736.t000007, 31051.t000001, 30059.t000011, 29729.t000030, 30217.t000014, 28455.t000011, 28455.t000012, 39835.t000002, 29154.t000003,
29844.t000009, 29681.t000032, 28592.t000003, 28515.t000014, 30055.t000080, 28883.t000013, 29702.t000008, 48739.t000008, 30138.t000213, 30167.t000008, 48739.t000007, 43540.t000004, 27964.t000002, 29250.t000004, 29983.t000085, 28492.t000014, 29841.t000072, 30193.t000005, 28324.t000013, 29638.t000002, 29640.t000005, 30138.t000238, 29739.t000040, 29739.t000141, 30099.t000054,
30075.t000022, 30068.t000064, 30073.t000049, 29908.t000114, 29958.t000003, 29850.t000015, 30205.t000007, 30174.t000336, 33659.t000001, 29900.t000047, 29726.t000223, 30009.t000007, 30078.t000062, 29661.t000021, 29644.t000011, 29929.t000267, 30136.t000043, 30099.t000055, 30140.t000006, 30204.t000052, 29889.t000165, 29908.t000163, 29707.t000003, 29620.t000023, 29977.t000004,
30205.t000052, 29929.t000004, 30060.t000004, 29841.t000127, 29933.t000063, 30008.t000005, 29912.t000060, 30131.t000449, 38049.t000001, 30146.t000187, 30440.t000003, 30128.t000027, 28580.t000001, 29885.t000001, 30170.t000332, 29780.t000064, 30170.t000443, 27648.t000001, 29690.t000011, 30609.t000001, 30174.t000456, 30086.t000007, 30226.t000007, 29736.t000081, 30128.t000228,
29942.t000002, 30138.t000195, 29848.t000030, 30009.t000017, 29957.t000017, 29852.t000016, 29726.t000040, 29933.t000053, 30041.t000001, 29820.t000039, 30129.t000007, 37689.t000002, 29967.t000005, 27955.t000012, 29912.t000232, 30143.t000059, 29854.t000038, 28297.t000002, 28859.t000013, 30174.t000445, 27704.t000004, 37501.t000001, 35811.t000001, 30131.t000018, 28324.t000025,
30128.t000428, 29841.t000154, 30143.t000030, 29950.t000026, 29844.t000078, 30146.t000110, 30190.t000277, 27629.t000004, 29773.t000010, 29667.t000013, 29758.t000015, 30099.t000017, 30024.t000032, 34172.t000002, 29838.t000006, 29628.t000015, 31181.t000002, 30068.t000003, 30169.t000351, 30076.t000020, 30147.t000076, 54007.t000001, 30128.t000265, 29333.t000068, 29491.t000003,
29728.t000037, 29656.t000026, 30186.t000027, 56747.t000002, 27394.t000011, 29932.t000001, 30079.t000014, 29706.t000022, 28211.t000001, 29822.t000063, 30190.t000179, 29933.t000008, 30162.t000012, 30170.t000013, 27906.t000003, 30131.t000023, 29636.t000016, 27490.t000001, 27404.t000001, 30131.t000022, 29842.t000168, 27669.t000001, 29884.t000005, 29647.t000009, 29983.t000128,
32226.t000002, 29625.t000027, 30089.t000007, 28883.t000026, 29929.t000114, 30174.t000373, 29726.t000203, 28200.t000006, 29838.t000023, 32902.t000001, 30128.t000505, 29908.t000043, 30310.t000002, 28093.t000005, 30189.t000047, 29660.t000026, 29973.t000006, 29711.t000005, 30190.t000376, 30186.t000007, 30225.t000030, 28806.t000005, 30128.t000043, 29851.t000150, 30170.t000548,
47035.t000001, 29929.t000006, 30170.t000553, 44546.t000002, 30152.t000012, 29577.t000001, 29866.t000009, 29813.t000004, 30170.t000325, 27585.t000007, 32739.t000001, 29912.t000305, 29970.t000056, 27629.t000003, 29768.t000004, 29693.t000131, 30147.t000486, 29706.t000062, 30005.t000018, 29703.t000086, 27495.t000001, 30204.t000017, 29912.t000242, 29733.t000019, 29814.t000009,
29718.t000005, 28067.t000004, 30073.t000019, 29873.t000008, 35220.t000003, 31561.t000001, 29748.t000012, 29568.t000002, 30146.t000095, 28599.t000001, 29912.t000014, 29613.t000005, 27749.t000004, 30225.t000027, 28629.t000015, 30213.t000002, 29839.t000007, 30128.t000354, 30147.t000468, 27742.t000011, 29813.t000058, 30169.t000114, 29625.t000005, 29629.t000092, 29692.t000024,
29598.t000015, 27964.t000021, 29908.t000316, 30131.t000106, 30147.t000677, 29333.t000029, 29889.t000164, 29683.t000008, 30190.t000216, 28162.t000006, 29706.t000008, 30074.t000038, 29648.t000020, 30152.t000050, 30055.t000017, 30026.t000031, 28455.t000014, 29669.t000014, 29762.t000028, 28003.t000004, 28206.t000006, 29132.t000003, 29818.t000004, 29842.t000013, 29841.t000128,
29634.t000055, 30128.t000482, 29676.t000073, 29982.t000006, 46851.t000001, 30167.t000009, 29931.t000007, 29889.t000064, 30221.t000023, 29820.t000031, 29820.t000005, 28166.t000028, 30156.t000021, 57417.t000002, 30114.t000023, 29690.t000006, 30754.t000001, 29966.t000009, 30131.t000408, 29607.t000011, 30147.t000297, 29889.t000099, 34430.t000001, 30074.t000070, 29751.t000025,
29983.t000117, 28049.t000005, 31181.t000001, 30068.t000123, 28455.t000013, 29929.t000289, 29957.t000051, 49681.t000003, 27751.t000010, 29869.t000016, 27887.t000001, 29848.t000008, 60437.t000002, 29792.t000002, 27401.t000014, 30111.t000010, 27843.t000009, 39796.t000001, 46851.t000002, 29654.t000004, 30073.t000120, 29827.t000075, 34620.t000001, 30190.t000017, 30066.t000022,
30063.t000040, 29933.t000003, 29801.t000030, 30065.t000032, 27504.t000023, 30147.t000752, 27866.t000007, 28320.t000069, 30148.t000004, 30198.t000003, 29929.t000203, 30128.t000266, 29957.t000011, 29794.t000115, 29957.t000048, 29682.t000018, 30170.t000714, 29742.t000006, 29344.t000001, 30170.t000647, 29908.t000304, 29601.t000003, 28708.t000002, 30200.t000004, 29917.t000029,
30147.t000258, 29661.t000036, 50435.t000001, 28402.t000002, 30128.t000357, 28842.t000052, 29706.t000053, 39835.t000004, 30226.t000001
